Toluene degradation - Stutzerimonas balearica
KEGG pathway pbm00623
Organism: Stutzerimonas balearica (Prokaryotes > Bacteria > other Gammaproteobacteria > Stutzerimonas)
Projected from a reference pathway through KEGG orthologs, so not all of it need apply to this organism.
Class: Metabolism > Xenobiotics biodegradation and metabolism

Reactions
- 4-Methylcatechol => 3-Methyl-cis,cis-hexadienedioate. 4-Methylcatechol + Oxygen <=> 3-Methyl-cis,cis-hexadienedioate (R05299, EC 1.13.11.1). Catalysed by catechol 1,2-dioxygenase: CL52_07450.
- 3-Methyl-cis,cis-hexadienedioate => 4-Methylmuconolactone. 4-Methylmuconolactone <=> 3-Methyl-cis,cis-hexadienedioate (R05300, EC 5.5.1.1). Catalysed by muconate cycloisomerase: CL52_07440.
- 3-Methyl-cis,cis-hexadienedioate <=> 3-Methylmuconolactone (R09229, EC 5.5.1.1). Catalysed by muconate cycloisomerase: CL52_07440.

Compounds on the reference map, across all species
Succinyl-CoA; 4-Hydroxybenzoate; Benzoate; 3,4-Dihydroxybenzoate; Benzaldehyde; Benzoyl-CoA; Benzyl alcohol; 3-Hydroxybenzoate; 4-Hydroxybenzaldehyde; Toluene; 3-Cresol; 4-Cresol; o-Cresol; 4-Sulfobenzoate; 2,3-Dihydroxytoluene; 3-Hydroxybenzaldehyde; 3-Hydroxybenzyl alcohol; 3-Methyl-cis,cis-hexadienedioate; 3-Methylmuconolactone; 4-Methylmuconolactone; Toluene-cis-dihydrodiol; Toluene-4-sulfonate; 4-Sulfobenzyl alcohol; 4-Sulfobenzaldehyde; 4-Methylcatechol; Benzylsuccinate; Benzylsuccinyl-CoA; E-Phenylitaconyl-CoA; (2S)-[(R)-Hydroxy(phenyl)methyl]succinyl-CoA; (S)-2-Benzoylsuccinyl-CoA; 2,4-Dimethylphenol; 2,4-Dichlorotoluene; 4,6-Dichloro-3-methyl-cis-1,2-dihydroxycyclohexa-3,5-diene; 4,6-Dichloro-3-methylcatechol; 3,5-Dichloro-2-methylmuconate; 2-Chloro-5-methyl-cis-dienelactone; 2-Chloro-5-methylmaleylacetate; 5-Methylmaleylacetate; 2-Methyl-3-oxoadipate; 3,5-Dichloro-2-methylmuconolactone; 3-Chloro-2-methyldienelactone; 3-Chloro-2-methylmaleylacetate; 4-Methyl-3-oxoadipate-enol-lactone; 4-Methyl-3-oxoadipate; 4-Hydroxy-3-methylbenzaldehyde; 4-Hydroxy-3-methylbenzoate; 4-Hydroxyisophthalate

Related pathways
- Benzoate degradation; Xylene degradation
